EMBL GEMs Micromonospora inyonensis DSM 46123: Exchange and demand reactions
Organism: Micromonospora inyonensis DSM 46123
153 reactions.

Boundary reactions, extracellular space, both ways: D-Glucose; H2O; H+; 2 Hydroxymethyl phenol; 2-Phosphoglycolate; L-Leucine; 3 Hydroxyphenylacetic acid; 4-Aminobenzoate; 4-Hydroxybenzaldehyde; Chloride; 5-Methylthio-D-ribose; Dextrin; Starch; L-Arabinose; 4-Aminobutanoate; Acetaldehyde; Choline; Phosphate; Acetyl-cystine-bimane; Ammonium; Acetamide; D-Alanyl-D-alanine; D-Alanine; L-Glutamine; L-Arginine; AMP; Cys-Gly; Maltose; Amylose (n=300 repeat units, alpha-1,4-glc); N-Acetyl-D-glucosamine(anhydrous)N-Acetylmuramic acid; D Arabinose; Fe3+; Arbutin; L-Aspartate; Arsenite; Arsenate; Potassium; L-Proline; Cellobiose; Methanol; Alpha Methyl D glucoside; Beta Methylglucoside; Bimane; R R 2 3 Butanediol; Butanesulfonate; Butyrate (n-C4:0); Benzyl alcohol; Benzoate; Calcium; Citrate; Magnesium; Mn2+; Co2+; Zinc; Formate; CO2; Cu2+; Cu+; O2; L-Glutamate; Diacetyl; DAMP; Decanoate (n-C10:0); DCMP; Deoxycytidine; DGMP; Dimethyl sulfide; Dimethyl sulfoxide; Deoxyribose; Ethanesulfonate; Fe2+; Enterochelin; Folate; Fructoselysine; D-Galactose; D-Galactarate; Reduced glutathione; D-Glucuronate; Beta-1,3/1,4-glucan (Barley, n=6, Glc beta1->3,4 Glc); Beta-1,3/1,4-glucan (Barley, n=4, Glc beta1->3,4 Glc); D-Glutamate; Glycerol 3-phosphate; Glycine betaine; Glycogen (n=1500 repeat units) (glc alpha 1,4/6 glc); GMP; Guanine; Hydrogen sulfide; 3-hydroxycinnamic acid; Protoheme; Hexanesulfonate; L-Histidine; 4-Hydroxyphenylacetate; 3-(3-hydroxy-phenyl)propionate; Hydroquinone; Hypoxanthine; Taurine; L-Isoleucine; IMP; Myo-Inositol; Isethionic acid; Alpha L Arabinan; Lactose; L-Lactate; Laminaribiose; Laminarin (n=30 repeat units, beta -1,3 glc); Maltoheptaose; Two linked disacharide pentapeptide murein units (uncrosslinked, middle of chain); Two disacharide linked murein units, pentapeptide crosslinked tetrapeptide (A2pm->D-ala) (middle of chain); Two disacharide linked murein units, pentapeptide corsslinked tripeptide (A2pm->A2pm) (middle of chain); Three linked disacharide pentapeptide murein units (uncrosslinked, middle of chain); Three disacharide linked murein units (pentapeptide crosslinked tetrapeptide (A2pm->D-ala) tetrapeptide corsslinked tetrapeptide (A2pm->D-ala)) (middle of chain); Melibiose; L-Methionine; Molybdate; Undecaprenyl-diphospho-N-acetylmuramoyl-(N-acetylglucosamine)-L-ala-D-glu-meso-2,6-diaminopimeloyl-D-ala-D-ala; Undecaprenyl diphosphate; Methanesulfonate; NMN; Nitrite; UMP; N Ribosylnicotinamide C11H15N2O5; Nitric oxide; Octanoate (n-C8:0); Phenylacetic acid; Phthiocerol dimycocerosate A (Mtb); (R)-Pantothenate; Propionate (n-C3:0); L-Prolinylglycine; Putrescine; Pyruvate; Sulfate; L-Valine; Ribitol; Spermidine; D-Ribose; Salmochelin-S4; Salicin; D-Sorbitol; Shikimate; Sulfur; Sulfoacetate; D-tartrate; Trehalose; Uracil; Vanillin; Vanillate; Xanthosine 5'-phosphate; Xanthosine; D-Xylose.
Boundary reactions, cytosol, leaves the system: 4-Hydroxy-benzyl alcohol; 5'-deoxyribose; Molybdopterin guanine dinucleotide; Siroheme.